# Pantothenate and CoA biosynthesis - Flavobacterium dauae
KEGG pathway fda00770
Organism: Flavobacterium dauae (Prokaryotes > Bacteria > Bacteroidota > Flavobacterium)
Genes are placed on KEGG's reference pathway by orthology. The organism may not use every step.
Class: Metabolism > Metabolism of cofactors and vitamins

Coenzyme A biosynthesis, pantothenate => CoA (module M00120, complete in this genome)
1. Pantothenate => D-4'-Phosphopantothenate. ATP + Pantothenate <=> ADP + D-4'-Phosphopantothenate (R03018, EC 2.7.1.33). Catalysed by type III pantothenate kinase: NU10_03990.
2. D-4'-Phosphopantothenate => (R)-4'-Phosphopantothenoyl-L-cysteine. CTP + D-4'-Phosphopantothenate + L-Cysteine <=> CMP + Diphosphate + (R)-4'-Phosphopantothenoyl-L-cysteine (R04231, EC 6.3.2.5). Catalysed by phosphopantothenoylcysteine decarboxylase / phosphopantothenate---cysteine ligase: coaBC (NU10_03160).
3. (R)-4'-Phosphopantothenoyl-L-cysteine => Pantetheine 4'-phosphate. (R)-4'-Phosphopantothenoyl-L-cysteine <=> Pantetheine 4'-phosphate + CO2 (R03269, EC 4.1.1.36). Catalysed by phosphopantothenoylcysteine decarboxylase / phosphopantothenate---cysteine ligase: coaBC.
4. Pantetheine 4'-phosphate <=> Dephospho-CoA. ATP + Pantetheine 4'-phosphate <=> Diphosphate + Dephospho-CoA (R03035, EC 2.7.7.3). Catalysed by pantetheine-phosphate adenylyltransferase: coaD (NU10_05775).
5. Dephospho-CoA => CoA. ATP + Dephospho-CoA <=> ADP + CoA (R00130, EC 2.7.1.24). Catalysed by dephospho-CoA kinase: coaE (NU10_06890).

Pantothenate biosynthesis, valine/L-aspartate => pantothenate (module M00119, partly present)
1. L-Valine <=> 3-Methyl-2-oxobutanoic acid. L-Valine + 2-Oxoglutarate <=> 3-Methyl-2-oxobutanoic acid + L-Glutamate (R01214, EC 2.6.1.42). Catalysed by branched-chain amino acid aminotransferase: NU10_05520, NU10_09130.
2. 3-Methyl-2-oxobutanoic acid => 2-Dehydropantoate. 5,10-Methylenetetrahydrofolate + 3-Methyl-2-oxobutanoic acid + H2O <=> Tetrahydrofolate + 2-Dehydropantoate (R01226, EC 2.1.2.11). Catalysed by 3-methyl-2-oxobutanoate hydroxymethyltransferase: panB (NU10_06060).
3. 2-Dehydropantoate <=> (R)-Pantoate. Reaction R02472. No gene is listed for this step.
4. New starting compound: L-Aspartate => beta-Alanine. L-Aspartate <=> beta-Alanine + CO2 (R00489, EC 4.1.1.11). Catalysed by aspartate 1-decarboxylase: NU10_00295.
5. (R)-Pantoate + beta-Alanine => Pantothenate. ATP + (R)-Pantoate + beta-Alanine <=> AMP + Diphosphate + Pantothenate (R02473, EC 6.3.2.1). Catalysed by pantoate--beta-alanine ligase: panC (NU10_00300).

Further reactions
* Acyl-carrier protein => Pantetheine 4'-phosphate + Apo-[acyl-carrier protein]. Acyl-carrier protein + H2O <=> Pantetheine 4'-phosphate + Apo-[acyl-carrier protein] (R01623, EC 3.1.4.14). Catalysed by acyl carrier protein phosphodiesterase: NU10_06095.
* Pantetheine => Pantetheine 4'-phosphate. ATP + Pantetheine <=> ADP + Pantetheine 4'-phosphate (R02971, EC 2.7.1.33). Catalysed by type III pantothenate kinase: NU10_03990.
* N-((R)-Pantothenoyl)-L-cysteine => (R)-4'-Phosphopantothenoyl-L-cysteine. ATP + N-((R)-Pantothenoyl)-L-cysteine <=> ADP + (R)-4'-Phosphopantothenoyl-L-cysteine (R04391, EC 2.7.1.33). Catalysed by type III pantothenate kinase: NU10_03990.

Modules complete in this genome
* Coenzyme A biosynthesis, pantothenate => CoA (M00120)
